# beta-Lactam resistance - Pseudomonas gorinensis
KEGG pathway psk01501
Organism: Pseudomonas gorinensis (Prokaryotes > Bacteria > other Gammaproteobacteria > Pseudomonas)
Genes are placed on KEGG's reference pathway by orthology. The organism may not use every step.
Only part of this genome's gene assignments is listed here.
Class: Human Diseases > Drug resistance: antimicrobial

Interactions and regulation (reference wiring, genes placed by orthology)
  Colistin (INN)/Polymyxin B (INN) indirectly activates U771_18585 [parS].
  U771_25530 [oprD] activates beta-Lactam antibiotics.
  beta-Lactam antibiotics inhibits U771_02405 [mrcA], U771_10745 [mrdA]/U771_27900 [mrdA], U771_05880 [ftsI] and the complex of U771_18175 [acrB] + U771_21575 [acrA] + U771_02885 [tolC]/U771_20275 [tolC].
  ampC inhibits beta-Lactam antibiotics.

Genes
  U771_08940: beta-hexosaminidase [K01207; EC 3.2.1.52]
  ampC (U771_18525): beta-lactamase [K01467; EC 3.5.2.6]
  U771_21575: RND transporter [K03585]
  U771_05880: cell division protein [K03587; EC 3.4.16.4]
  U771_02405: peptidase [K05366; EC 2.4.99.28, 3.4.16.4]
  U771_10745: penicillin-binding protein 2 [K05515; EC 3.4.16.4]
  U771_27900: penicillin-binding protein 2 [K05515; EC 3.4.16.4]
  U771_02885: channel protein TolC [K12340]
  U771_20275: membrane protein [K12340]
  U771_18585: ATPase [K18072; EC 2.7.13.3]
  U771_25530: membrane protein [K18093; EC 3.4.21.-]
  U771_18175: acriflavine resistance protein B [K18138]
  U771_16350: sensor histidine kinase [K18143; EC 2.7.13.3]
  U771_16345: chemotaxis protein CheY [K18144]
